L-methionine biosynthesis via de novo pathway in Crocosphaera watsonii WH 8501

Class: Amino-acid biosynthesis. Proteins placed by automatic annotation (unreviewed entries).

Sub-pathway: L-homoserine from L-aspartate
Step 1 of 3: aspartate kinase (EC 2.7.2.4). Genes: CwatDRAFT_2172 (Q4BZN9)
  L-aspartate + ATP = 4-phospho-L-aspartate + ADP [RHEA:23776]
Step 2 of 3: aspartate-semialdehyde dehydrogenase (EC 1.2.1.11). Genes: asd (CwatDRAFT_3450, Q4C2C5)
  L-aspartate 4-semialdehyde + phosphate + NADP(+) = 4-phospho-L-aspartate + NADPH + H(+) [RHEA:24284]
Step 3 of 3: homoserine dehydrogenase (EC 1.1.1.3). Genes: CwatDRAFT_6617 (Q4CAF3)
  L-homoserine + NADP(+) = L-aspartate 4-semialdehyde + NADPH + H(+) [RHEA:15761]

Sub-pathway: L-methionine from L-homocysteine (MetE route)
Step 1 of 1: 5-methyltetrahydropteroyltriglutamate--homocysteine S-methyltransferase (EC 2.1.1.14). Genes: metE (CwatDRAFT_0550, Q4BVJ9)
  5-methyltetrahydropteroyltri-L-glutamate + L-homocysteine = tetrahydropteroyltri-L-glutamate + L-methionine [RHEA:21196]

Sub-pathway: L-methionine from L-homocysteine (MetH route)
Step 1 of 1: methionine synthase (EC 2.1.1.13). Genes: CwatDRAFT_4245 (Q4C4U7)
  (6S)-5-methyl-5,6,7,8-tetrahydrofolate + L-homocysteine = (6S)-5,6,7,8-tetrahydrofolate + L-methionine [RHEA:11172]
